One subsystem of EMBL GEMs Mycobacterium shimoidei DSM 44152, a genome-scale metabolic model of Mycobacterium shimoidei DSM 44152: 107 reactions and 46 genes.
The model file names no subsystems; reactions are grouped by the subsystem or pathway that their identifiers have in BiGG, VMH, KEGG or MetaCyc, so a group may be only a fragment of its pathway.

1. 3-oxoacyl-[acyl-carrier-protein] reductase (n-C4:0), EC 1.1.1.100
   Acetoacetyl-ACP + H+ + NADPH ⇌ (3R)-3-Hydroxyacyl-[acyl-carrier protein] + NADP+  (cytosol)
   Genes: WP_069394828.1 or WP_069394839.1 or WP_069395128.1 or WP_069395888.1 or WP_069396380.1 or WP_069397135.1 or WP_069398169.1

2. 3-hydroxyacyl-[acyl-carrier-protein] dehydratase (n-C4:0), EC 4.2.1.58
   (3R)-3-Hydroxyacyl-[acyl-carrier protein] → But-2-enoyl-[acyl-carrier protein] + H2O  (cytosol)

3. Enoyl-[acyl-carrier-protein] reductase (NADH) (n-C4:0), EC 2.3.1.-
   But-2-enoyl-[acyl-carrier protein] + H+ + NADH → Butyryl-ACP (n-C4:0ACP) + NAD+  (cytosol)
   Genes: WP_069394786.1

4. 3-oxoacyl-[acyl-carrier-protein] synthase (n-C6:0), EC 2.3.1.86
   Butyryl-ACP (n-C4:0ACP) + H+ + Malonyl-[acyl-carrier protein] → 3-Oxohexanoyl-[acyl-carrier protein] + Acyl carrier protein + CO2  (cytosol)
   Genes: WP_069395551.1 or WP_069396994.1

5. 3-oxoacyl-[acyl-carrier-protein] reductase (n-C6:0), EC 2.3.1.86
   3-Oxohexanoyl-[acyl-carrier protein] + H+ + NADPH ⇌ (R)-3-Hydroxyhexanoyl-[acyl-carrier protein] + NADP+  (cytosol)
   Genes: WP_069394828.1 or WP_069394839.1 or WP_069395128.1 or WP_069395888.1 or WP_069396380.1 or WP_069397135.1 or WP_069398169.1

6. 3-hydroxyacyl-[acyl-carrier-protein] dehydratase (n-C6:0), EC 4.2.1.59
   (R)-3-Hydroxyhexanoyl-[acyl-carrier protein] → H2O + Trans-Hex-2-enoyl-[acyl-carrier protein]  (cytosol)

7. Enoyl-[acyl-carrier-protein] reductase (NADH) (n-C6:0), EC 2.3.1.-
   H+ + NADH + Trans-Hex-2-enoyl-[acyl-carrier protein] → Hexanoyl-ACP (n-C6:0ACP) + NAD+  (cytosol)
   Genes: WP_069394786.1

8. 3-oxoacyl-[acyl-carrier-protein] synthase (n-C8:0), EC 2.3.1.86
   H+ + Hexanoyl-ACP (n-C6:0ACP) + Malonyl-[acyl-carrier protein] → 3-Oxooctanoyl-[acyl-carrier protein] + Acyl carrier protein + CO2  (cytosol)
   Genes: WP_069395551.1 or WP_069396994.1

9. 3-oxoacyl-[acyl-carrier-protein] reductase (n-C8:0), EC 2.3.1.86
   3-Oxooctanoyl-[acyl-carrier protein] + H+ + NADPH ⇌ (R)-3-Hydroxyoctanoyl-[acyl-carrier protein] + NADP+  (cytosol)
   Genes: WP_069394828.1 or WP_069394839.1 or WP_069395128.1 or WP_069395888.1 or WP_069396380.1 or WP_069397135.1 or WP_069398169.1

10. 3-hydroxyacyl-[acyl-carrier-protein] dehydratase (n-C8:0), EC 4.2.1.59
   (R)-3-Hydroxyoctanoyl-[acyl-carrier protein] → H2O + Trans-Oct-2-enoyl-[acyl-carrier protein]  (cytosol)

11. Enoyl-[acyl-carrier-protein] reductase (NADH) (n-C8:0), EC 2.3.1.-
   H+ + NADH + Trans-Oct-2-enoyl-[acyl-carrier protein] → NAD+ + Octanoyl-ACP (n-C8:0ACP)  (cytosol)
   Genes: WP_069394786.1

12. 3-oxoacyl-[acyl-carrier-protein] synthase (n-C10:0), EC 2.3.1.86
   H+ + Malonyl-[acyl-carrier protein] + Octanoyl-ACP (n-C8:0ACP) → 3-Oxodecanoyl-[acyl-carrier protein] + Acyl carrier protein + CO2  (cytosol)
   Genes: WP_069395551.1 or WP_069396994.1

13. 3-oxoacyl-[acyl-carrier-protein] reductase (n-C10:0), EC 2.3.1.86
   3-Oxodecanoyl-[acyl-carrier protein] + H+ + NADPH ⇌ (R)-3-Hydroxydecanoyl-[acyl-carrier protein] + NADP+  (cytosol)
   Genes: WP_069394828.1 or WP_069394839.1 or WP_069395128.1 or WP_069395888.1 or WP_069396380.1 or WP_069397135.1 or WP_069398169.1

14. 3-hydroxyacyl-[acyl-carrier-protein] dehydratase (n-C10:0), EC 4.2.1.59
   (R)-3-Hydroxydecanoyl-[acyl-carrier protein] → H2O + Trans-Dec-2-enoyl-[acyl-carrier protein]  (cytosol)

15. Enoyl-[acyl-carrier-protein] reductase (NADH) (n-C10:0), EC 2.3.1.-
   H+ + NADH + Trans-Dec-2-enoyl-[acyl-carrier protein] → Decanoyl-ACP (n-C10:0ACP) + NAD+  (cytosol)
   Genes: WP_069394786.1

16. 3-oxoacyl-[acyl-carrier-protein] synthase (n-C12:0), EC 2.3.1.86
   Decanoyl-ACP (n-C10:0ACP) + H+ + Malonyl-[acyl-carrier protein] → 3-Oxododecanoyl-[acyl-carrier protein] + Acyl carrier protein + CO2  (cytosol)
   Genes: WP_069395551.1 or WP_069396994.1

17. 3-oxoacyl-[acyl-carrier-protein] reductase (n-C12:0), EC 2.3.1.86
   3-Oxododecanoyl-[acyl-carrier protein] + H+ + NADPH ⇌ (R)-3-Hydroxydodecanoyl-[acyl-carrier protein] + NADP+  (cytosol)
   Genes: WP_069394828.1 or WP_069394839.1 or WP_069395128.1 or WP_069395888.1 or WP_069396380.1 or WP_069397135.1 or WP_069398169.1

18. 3-hydroxyacyl-[acyl-carrier-protein] dehydratase (n-C12:0), EC 4.2.1.59
   (R)-3-Hydroxydodecanoyl-[acyl-carrier protein] → H2O + Trans-Dodec-2-enoyl-[acyl-carrier protein]  (cytosol)

19. Enoyl-[acyl-carrier-protein] reductase (NADH) (n-C12:0), EC 2.3.1.-
   H+ + NADH + Trans-Dodec-2-enoyl-[acyl-carrier protein] → Dodecanoyl-ACP (n-C12:0ACP) + NAD+  (cytosol)
   Genes: WP_069394786.1

20. 3-oxoacyl-[acyl-carrier-protein] synthase (n-C14:0), EC 2.3.1.86
   Dodecanoyl-ACP (n-C12:0ACP) + H+ + Malonyl-[acyl-carrier protein] → 3-Oxotetradecanoyl-[acyl-carrier protein] + Acyl carrier protein + CO2  (cytosol)
   Genes: WP_069395551.1 or WP_069396994.1

21. 3-oxoacyl-[acyl-carrier-protein] reductase (n-C14:0), EC 2.3.1.86
   3-Oxotetradecanoyl-[acyl-carrier protein] + H+ + NADPH ⇌ (R)-3-Hydroxytetradecanoyl-[acyl-carrier protein] + NADP+  (cytosol)
   Genes: WP_069394828.1 or WP_069394839.1 or WP_069395128.1 or WP_069395888.1 or WP_069396380.1 or WP_069397135.1 or WP_069398169.1

22. 3-hydroxyacyl-[acyl-carrier-protein] dehydratase (n-C14:0), EC 4.2.1.59
   (R)-3-Hydroxytetradecanoyl-[acyl-carrier protein] → H2O + Trans-Tetradec-2-enoyl-[acyl-carrier protein]  (cytosol)

23. Enoyl-[acyl-carrier-protein] reductase (NADH) (n-C14:0), EC 2.3.1.-
   H+ + NADH + Trans-Tetradec-2-enoyl-[acyl-carrier protein] → Myristoyl-ACP (n-C14:0ACP) + NAD+  (cytosol)
   Genes: WP_069394786.1

24. 3-oxoacyl-[acyl-carrier-protein] synthase (n-C16:0), EC 2.3.1.86
   H+ + Malonyl-[acyl-carrier protein] + Myristoyl-ACP (n-C14:0ACP) → 3-Oxohexadecanoyl-[acyl-carrier protein] + Acyl carrier protein + CO2  (cytosol)
   Genes: WP_069395551.1 or WP_069396994.1

25. 3-oxoacyl-[acyl-carrier-protein] reductase (n-C16:0), EC 2.3.1.86
   3-Oxohexadecanoyl-[acyl-carrier protein] + H+ + NADPH ⇌ R-3-hydroxypalmitoyl-[acyl-carrier protein] + NADP+  (cytosol)
   Genes: WP_069394828.1 or WP_069394839.1 or WP_069395128.1 or WP_069395888.1 or WP_069396380.1 or WP_069397135.1 or WP_069398169.1

26. 3-hydroxyacyl-[acyl-carrier-protein] dehydratase (n-C16:0), EC 4.2.1.59
   R-3-hydroxypalmitoyl-[acyl-carrier protein] → H2O + Trans-Hexadec-2-enoyl-[acyl-carrier protein]  (cytosol)

27. Enoyl-[acyl-carrier-protein] reductase (NADH) (n-C16:0), EC 1.3.1.9
   H+ + NADH + Trans-Hexadec-2-enoyl-[acyl-carrier protein] → NAD+ + Palmitoyl-ACP (n-C16:0ACP)  (cytosol)
   Genes: WP_069394786.1

28. 3-oxoacyl-[acyl-carrier-protein] synthase (n-C18:0), EC 2.3.1.41
   H+ + Malonyl-[acyl-carrier protein] + Palmitoyl-ACP (n-C16:0ACP) → 3-Oxooctadecanoyl-[acyl-carrier protein] + Acyl carrier protein + CO2  (cytosol)
   Genes: WP_069395551.1 or WP_069396994.1

29. 3-oxoacyl-[acyl-carrier-protein] reductase (n-C18:0), EC 1.1.1.100
   3-Oxooctadecanoyl-[acyl-carrier protein] + H+ + NADPH ⇌ (R)-3-Hydroxyoctadecanoyl-[acyl-carrier protein] + NADP+  (cytosol)
   Genes: WP_069394828.1 or WP_069394839.1 or WP_069395128.1 or WP_069395888.1 or WP_069396380.1 or WP_069397135.1 or WP_069398169.1

30. 3-hydroxyacyl-[acyl-carrier-protein] dehydratase (n-C18:0), EC 4.2.1.61
   (R)-3-Hydroxyoctadecanoyl-[acyl-carrier protein] → H2O + Trans-octadec-2-enoyl-[acyl-carrier protein]  (cytosol)

31. Enoyl-[acyl-carrier-protein] reductase (NADH) (n-C18:0), EC 1.3.1.9
   H+ + NADH + Trans-octadec-2-enoyl-[acyl-carrier protein] → NAD+ + Octadecanoyl-ACP (n-C18:0ACP)  (cytosol)
   Genes: WP_069394786.1

32. Acyl-[acyl-carrier-protein] synthetase (n-C14:0), EC 6.2.1.20
   Acyl carrier protein + ATP + Tetradecanoate (n-C14:0) → AMP + Myristoyl-ACP (n-C14:0ACP) + Diphosphate  (cytosol)
   Genes: WP_069397902.1

33. Acyl-[acyl-carrier-protein] synthetase  (n-C14:1), EC 6.2.1.20
   Acyl carrier protein + ATP + Tetradecenoate (n-C14:1) → AMP + Diphosphate + Cis-tetradec-7-enoyl-[acyl-carrier protein] (n-C14:1)  (cytosol)
   Genes: WP_069397902.1

34. 3-oxoacyl-[acyl-carrier-protein] synthase (n-C16:1), EC 2.3.1.41
   H+ + Malonyl-[acyl-carrier protein] + Cis-tetradec-7-enoyl-[acyl-carrier protein] (n-C14:1) → 3-oxo-cis-palm-9-eoyl-[acyl-carrier protein] + Acyl carrier protein + CO2  (cytosol)
   Genes: WP_069395551.1 or WP_069396994.1

35. 3-oxoacyl-[acyl-carrier-protein] reductase (n-C16:1), EC 1.1.1.100
   3-oxo-cis-palm-9-eoyl-[acyl-carrier protein] + H+ + NADPH → (R)-3-hydroxy-cis-palm-9-eoyl-[acyl-carrier protein] + NADP+  (cytosol)
   Genes: WP_069394828.1 or WP_069394839.1 or WP_069395128.1 or WP_069395888.1 or WP_069396380.1 or WP_069397135.1 or WP_069398169.1

36. 3-hydroxyacyl-[acyl-carrier-protein] dehydratase (n-C16:1), EC 4.2.1.61
   (R)-3-hydroxy-cis-palm-9-eoyl-[acyl-carrier protein] → H2O + Trans-3-cis-9-palmitoleoyl-[acyl-carrier protein]  (cytosol)

37. Enoyl-[acyl-carrier-protein] reductase (NADH) (n-C16:1), EC 1.3.1.9
   H+ + NADH + Trans-3-cis-9-palmitoleoyl-[acyl-carrier protein] → Cis-hexadec-9-enoyl-[acyl-carrier protein] (n-C16:1) + NAD+  (cytosol)
   Genes: WP_069394786.1

38. 3-oxoacyl-[acyl-carrier-protein] synthase (n-C18:1), EC 2.3.1.179
   H+ + Cis-hexadec-9-enoyl-[acyl-carrier protein] (n-C16:1) + Malonyl-[acyl-carrier protein] → 3-oxo-cis-vacc-11-enoyl-[acyl-carrier protein] + Acyl carrier protein + CO2  (cytosol)
   Genes: WP_069395551.1 or WP_069396994.1

39. 3-oxoacyl-[acyl-carrier-protein] reductase (n-C18:1), EC 1.1.1.100
   3-oxo-cis-vacc-11-enoyl-[acyl-carrier protein] + H+ + NADPH → (R)-3-hydroxy-cis-vacc-11-enoyl-[acyl-carrier protein] + NADP+  (cytosol)
   Genes: WP_069394828.1 or WP_069394839.1 or WP_069395128.1 or WP_069395888.1 or WP_069396380.1 or WP_069397135.1 or WP_069398169.1

40. 3-hydroxyacyl-[acyl-carrier-protein] dehydratase (n-C18:1), EC 4.2.1.61
   (R)-3-hydroxy-cis-vacc-11-enoyl-[acyl-carrier protein] → H2O + Trans-3-cis-11-vacceoyl-[acyl-carrier protein]  (cytosol)

41. Enoyl-[acyl-carrier-protein] reductase (NADH) (n-C18:1), EC 1.3.1.9
   H+ + NADH + Trans-3-cis-11-vacceoyl-[acyl-carrier protein] → NAD+ + Cis-octadec-11-enoyl-[acyl-carrier protein] (n-C18:1)  (cytosol)
   Genes: WP_069394786.1

42. Acyl-[acyl-carrier-protein] synthetase  (n-C16:0), EC 6.2.1.20
   Acyl carrier protein + ATP + Hexadecanoate (n-C16:0) → AMP + Palmitoyl-ACP (n-C16:0ACP) + Diphosphate  (cytosol)
   Genes: WP_069397902.1

43. Acyl-[acyl-carrier-protein] synthetase  (n-C16:1)
   Acyl carrier protein + ATP + Hexadecenoate (n-C16:1) → AMP + Cis-hexadec-9-enoyl-[acyl-carrier protein] (n-C16:1) + Diphosphate  (cytosol)
   Genes: WP_069397902.1

44. Acyl-[acyl-carrier-protein] synthetase  (n-C18:1)
   Acyl carrier protein + ATP + Octadecenoate (n-C18:1) → AMP + Cis-octadec-11-enoyl-[acyl-carrier protein] (n-C18:1) + Diphosphate  (cytosol)
   Genes: WP_069397902.1

45. Acyl-[acyl-carrier-protein] synthetase  (n-C18:0), EC 6.2.1.20
   Acyl carrier protein + ATP + Octadecanoate (n-C18:0) → AMP + Octadecanoyl-ACP (n-C18:0ACP) + Diphosphate  (cytosol)
   Genes: WP_069397902.1

46. Acyl-[acyl-carrier-protein] synthetase  (n-C12:0), EC 6.2.1.
   Acyl carrier protein + ATP + Dodecanoate (n-C12:0) → AMP + Dodecanoyl-ACP (n-C12:0ACP) + Diphosphate  (cytosol)
   Genes: WP_069397902.1

47. Acyl-[acyl-carrier-protein] synthetase  (n-C10:0), EC 6.2.1.20
   Acyl carrier protein + ATP + Decanoate (n-C10:0) → AMP + Decanoyl-ACP (n-C10:0ACP) + Diphosphate  (cytosol)
   Genes: WP_069397902.1

48. Acyl-[acyl-carrier-protein] synthetase  (n-C8:0), EC 6.2.1.
   Acyl carrier protein + ATP + Octanoate (n-C8:0) → AMP + Octanoyl-ACP (n-C8:0ACP) + Diphosphate  (cytosol)
   Genes: WP_069397902.1

49. Trans-2-decenoyl-ACP isomerase
   Trans-Dec-2-enoyl-[acyl-carrier protein] ⇌ Cis-dec-3-enoyl-[acyl-carrier protein] (n-C10:1)  (cytosol)

50. 3-oxoacyl-[acyl-carrier-protein] synthase (n-C12:1), EC 2.3.1.41
   Cis-dec-3-enoyl-[acyl-carrier protein] (n-C10:1) + H+ + Malonyl-[acyl-carrier protein] → 3-oxo-cis-dodec-5-enoyl-[acyl-carrier protein] + Acyl carrier protein + CO2  (cytosol)
   Genes: WP_069395551.1 or WP_069396994.1

51. 3-oxoacyl-[acyl-carrier-protein] reductase (n-C12:1), EC 1.1.1.100
   3-oxo-cis-dodec-5-enoyl-[acyl-carrier protein] + H+ + NADPH → (R)-3-hydroxy-cis-dodec-5-enoyl-[acyl-carrier protein] + NADP+  (cytosol)
   Genes: WP_069394828.1 or WP_069394839.1 or WP_069395128.1 or WP_069395888.1 or WP_069396380.1 or WP_069397135.1 or WP_069398169.1

52. 3-hydroxyacyl-[acyl-carrier-protein] dehydratase (n-C12:1), EC 4.2.1.61
   (R)-3-hydroxy-cis-dodec-5-enoyl-[acyl-carrier protein] → H2O + Trans-3-cis-5-dodecenoyl-[acyl-carrier protein]  (cytosol)

53. Enoyl-[acyl-carrier-protein] reductase (NADH) (n-C12:1), EC 1.3.1.9
   H+ + NADH + Trans-3-cis-5-dodecenoyl-[acyl-carrier protein] → Cis-dodec-5-enoyl-[acyl-carrier protein] (n-C12:1) + NAD+  (cytosol)
   Genes: WP_069394786.1

54. 3-oxoacyl-[acyl-carrier-protein] synthase (n-C14:1), EC 2.3.1.41
   Cis-dodec-5-enoyl-[acyl-carrier protein] (n-C12:1) + H+ + Malonyl-[acyl-carrier protein] → 3-oxo-cis-myristol-7-eoyl-[acyl-carrier protein] + Acyl carrier protein + CO2  (cytosol)
   Genes: WP_069395551.1 or WP_069396994.1

55. 3-oxoacyl-[acyl-carrier-protein] reductase (n-C14:1), EC 1.1.1.100
   3-oxo-cis-myristol-7-eoyl-[acyl-carrier protein] + H+ + NADPH → (R)-3-hydroxy-cis-myristol-7-eoyl-[acyl-carrier protein] + NADP+  (cytosol)
   Genes: WP_069394828.1 or WP_069394839.1 or WP_069395128.1 or WP_069395888.1 or WP_069396380.1 or WP_069397135.1 or WP_069398169.1

56. 3-hydroxyacyl-[acyl-carrier-protein] dehydratase (n-C14:1), EC 4.2.1.61
   (R)-3-hydroxy-cis-myristol-7-eoyl-[acyl-carrier protein] → H2O + Trans-3-cis-7-myristoleoyl-[acyl-carrier protein]  (cytosol)

57. Enoyl-[acyl-carrier-protein] reductase (NADH) (n-C14:1), EC 1.3.1.9
   H+ + NADH + Trans-3-cis-7-myristoleoyl-[acyl-carrier protein] → NAD+ + Cis-tetradec-7-enoyl-[acyl-carrier protein] (n-C14:1)  (cytosol)
   Genes: WP_069394786.1

58. D-alanine-D-alanine ligase (reversible), EC 6.3.2.4
   2 D-Alanine + ATP ⇌ ADP + D-Alanyl-D-alanine + H+ + Phosphate  (cytosol)
   Genes: WP_069394980.1

59. UDP-N-acetylmuramoyl-L-alanyl-D-glutamyl-meso-2,6-diaminopimeloyl-D-alanyl-D-alanine synthetase, EC 6.3.2.10
   D-Alanyl-D-alanine + ATP + UDP-N-acetylmuramoyl-L-alanyl-D-gamma-glutamyl-meso-2,6-diaminopimelate → ADP + H+ + Phosphate + UDP-N-acetylmuramoyl-L-alanyl-D-glutamyl-meso-2,6-diaminopimeloyl-D-alanyl-D-alanine  (cytosol)
   Genes: WP_069397885.1

60. Phospho-N-acetylmuramoyl-pentapeptide-transferase (meso-2,6-diaminopimelate), EC 2.7.8.13
   Undecaprenyl phosphate + UDP-N-acetylmuramoyl-L-alanyl-D-glutamyl-meso-2,6-diaminopimeloyl-D-alanyl-D-alanine → Undecaprenyl-diphospho-N-acetylmuramoyl-L-alanyl-D-glutamyl-meso-2,6-diaminopimeloyl-D-alanyl-D-alanine + UMP  (cytosol)
   Genes: WP_069397884.1

61. UDP-N-acetylglucosamine-N-acetylmuramyl-(pentapeptide)pyrophosphoryl-undecaprenol N-acetylglucosamine transferase, EC 2.4.1.227
   UDP-N-acetyl-D-glucosamine + Undecaprenyl-diphospho-N-acetylmuramoyl-L-alanyl-D-glutamyl-meso-2,6-diaminopimeloyl-D-alanyl-D-alanine → H+ + Undecaprenyl-diphospho-N-acetylmuramoyl-(N-acetylglucosamine)-L-ala-D-glu-meso-2,6-diaminopimeloyl-D-ala-D-ala + UDP  (cytosol)
   Genes: WP_069397882.1

62. PBP substrate translocator
   Undecaprenyl-diphospho-N-acetylmuramoyl-(N-acetylglucosamine)-L-ala-D-glu-meso-2,6-diaminopimeloyl-D-ala-D-ala [cytosol] ⇌ Undecaprenyl-diphospho-N-acetylmuramoyl-(N-acetylglucosamine)-L-ala-D-glu-meso-2,6-diaminopimeloyl-D-ala-D-ala [extracellular space]
   Genes: WP_084226591.1

63. Ethanolamine ammonia-lyase, EC 4.3.1.7
   Ethanolamine → Acetaldehyde + Ammonium  (cytosol)

64. Fatty-acid-CoA ligase (decanoate transport via vectoral Co-A coupling)
   ATP [cytosol] + CoA [cytosol] + Decanoate (n-C10:0) [periplasm] + H+ [periplasm] → AMP [cytosol] + Decanoyl-CoA (n-C10:0CoA) [cytosol] + H+ [cytosol] + Diphosphate [cytosol]
   Genes: WP_069394164.1 or WP_069394434.1 or WP_069394835.1 or WP_069395512.1 or WP_069396025.1 or WP_069397721.1 or WP_069397902.1 or WP_069398060.1 or WP_084226500.1

65. Fatty-acid-CoA thioesterase (decanoate), EC 3.1.2.2
   Decanoyl-CoA (n-C10:0CoA) + H2O → CoA + Decanoate (n-C10:0) + H+  (cytosol)
   Genes: WP_069394217.1

66. Fatty-acid-CoA ligase (dodecanoate transport via vectoral Co-A coupling)
   ATP [cytosol] + CoA [cytosol] + Dodecanoate (n-C12:0) [periplasm] + H+ [periplasm] → AMP [cytosol] + Dodecanoyl-CoA (n-C12:0CoA) [cytosol] + H+ [cytosol] + Diphosphate [cytosol]
   Genes: WP_069394164.1 or WP_069394434.1 or WP_069394835.1 or WP_069395512.1 or WP_069396025.1 or WP_069397721.1 or WP_069397902.1 or WP_069398060.1 or WP_084226500.1

67. Fatty-acid-CoA thioesterase (dodecanoate), EC 3.1.2.2
   Dodecanoyl-CoA (n-C12:0CoA) + H2O → CoA + Dodecanoate (n-C12:0) + H+  (cytosol)
   Genes: WP_069394217.1

68. Fatty-acid-CoA ligase (tetradecanoate transport via vectoral Co-A coupling)
   ATP [cytosol] + CoA [cytosol] + H+ [periplasm] + Tetradecanoate (n-C14:0) [periplasm] → AMP [cytosol] + H+ [cytosol] + Diphosphate [cytosol] + Tetradecanoyl-CoA (n-C14:0CoA) [cytosol]
   Genes: WP_069394164.1 or WP_069394434.1 or WP_069394835.1 or WP_069395512.1 or WP_069396025.1 or WP_069397721.1 or WP_069397902.1 or WP_069398060.1 or WP_084226500.1

69. Fatty-acid-CoA thioesterase (tetradecanoate), EC 3.1.2.2
   H2O + Tetradecanoyl-CoA (n-C14:0CoA) → CoA + H+ + Tetradecanoate (n-C14:0)  (cytosol)
   Genes: WP_069394217.1 or WP_069396858.1

70. Fatty-acid-CoA ligase (tetradecenoate transport via vectoral Co-A coupling)
   ATP [cytosol] + CoA [cytosol] + H+ [periplasm] + Tetradecenoate (n-C14:1) [periplasm] → AMP [cytosol] + H+ [cytosol] + Diphosphate [cytosol] + Tetradecenoyl-CoA (n-C14:1CoA) [cytosol]
   Genes: WP_069394164.1 or WP_069394434.1 or WP_069394835.1 or WP_069396025.1 or WP_069397721.1 or WP_069397902.1 or WP_069398060.1 or WP_084226500.1

71. Fatty-acid-CoA thioesterase (tetradecenoate)
   H2O + Tetradecenoyl-CoA (n-C14:1CoA) → CoA + H+ + Tetradecenoate (n-C14:1)  (cytosol)
   Genes: WP_069394217.1

72. Fatty-acid-CoA ligase (hexadecanoate transport via vectoral Co-A coupling)
   ATP [cytosol] + CoA [cytosol] + H+ [periplasm] + Hexadecanoate (n-C16:0) [periplasm] → AMP [cytosol] + H+ [cytosol] + Palmitoyl-CoA (n-C16:0CoA) [cytosol] + Diphosphate [cytosol]
   Genes: WP_069394164.1 or WP_069394434.1 or WP_069394835.1 or WP_069395512.1 or WP_069396025.1 or WP_069397721.1 or WP_069397902.1 or WP_069398060.1 or WP_084226500.1

73. Fatty-acid-CoA thioesterase (hexadecanoate), EC 3.1.2.22
   H2O + Palmitoyl-CoA (n-C16:0CoA) → CoA + H+ + Hexadecanoate (n-C16:0)  (cytosol)
   Genes: WP_069394217.1 or WP_069396858.1

74. Fatty-acid-CoA ligase (hexadecenoate transport via vectoral Co-A coupling)
   ATP [cytosol] + CoA [cytosol] + H+ [periplasm] + Hexadecenoate (n-C16:1) [periplasm] → AMP [cytosol] + H+ [cytosol] + Hexadecenoyl-CoA (n-C16:1CoA) [cytosol] + Diphosphate [cytosol]
   Genes: WP_069394164.1 or WP_069394434.1 or WP_069394835.1 or WP_069396025.1 or WP_069397721.1 or WP_069397902.1 or WP_069398060.1 or WP_084226500.1

75. Fatty-acid-CoA thioesterase (hexadecenoate)
   H2O + Hexadecenoyl-CoA (n-C16:1CoA) → CoA + H+ + Hexadecenoate (n-C16:1)  (cytosol)
   Genes: WP_069394217.1

76. Fatty-acid-CoA ligase (octadecanoate transport via vectoral Co-A coupling)
   ATP [cytosol] + CoA [cytosol] + H+ [periplasm] + Octadecanoate (n-C18:0) [periplasm] → AMP [cytosol] + H+ [cytosol] + Diphosphate [cytosol] + Stearoyl-CoA (n-C18:0CoA) [cytosol]
   Genes: WP_069394164.1 or WP_069394434.1 or WP_069394835.1 or WP_069396025.1 or WP_069397721.1 or WP_069397902.1 or WP_069398060.1 or WP_084226500.1

77. Fatty-acid-CoA thioesterase (octadecanoate), EC 3.1.2.2
   H2O + Stearoyl-CoA (n-C18:0CoA) → CoA + H+ + Octadecanoate (n-C18:0)  (cytosol)
   Genes: WP_069394217.1 or WP_069396858.1

78. Fatty-acid-CoA ligase (octadecenoate transport via vectoral Co-A coupling)
   ATP [cytosol] + CoA [cytosol] + H+ [periplasm] + Octadecenoate (n-C18:1) [periplasm] → AMP [cytosol] + H+ [cytosol] + Octadecenoyl-CoA (n-C18:1CoA) [cytosol] + Diphosphate [cytosol]
   Genes: WP_069394164.1 or WP_069394434.1 or WP_069394835.1 or WP_069396025.1 or WP_069397721.1 or WP_069397902.1 or WP_069398060.1 or WP_084226500.1

79. Fatty-acid-CoA thioesterase (octadecenoate)
   H2O + Octadecenoyl-CoA (n-C18:1CoA) → CoA + H+ + Octadecenoate (n-C18:1)  (cytosol)
   Genes: WP_069394217.1

80. Fatty-acid-CoA ligase (hexanoate transport via vectoral Co-A coupling)
   ATP [cytosol] + CoA [cytosol] + H+ [periplasm] + Hexanoate (n-C6:0) [periplasm] → AMP [cytosol] + H+ [cytosol] + Hexanoyl-CoA (n-C6:0CoA) [cytosol] + Diphosphate [cytosol]
   Genes: WP_069394164.1 or WP_069394434.1 or WP_069394835.1 or WP_069395512.1 or WP_069396025.1 or WP_069397721.1 or WP_069397902.1 or WP_069398060.1 or WP_084226500.1

81. Fatty-acid-CoA thioesterase (hexanoate)
   H2O + Hexanoyl-CoA (n-C6:0CoA) → CoA + H+ + Hexanoate (n-C6:0)  (cytosol)
   Genes: WP_069394217.1

82. Fatty-acid-CoA ligase (octanoate transport via vectoral Co-A coupling)
   ATP [cytosol] + CoA [cytosol] + H+ [periplasm] + Octanoate (n-C8:0) [periplasm] → AMP [cytosol] + H+ [cytosol] + Octanoyl-CoA (n-C8:0CoA) [cytosol] + Diphosphate [cytosol]
   Genes: WP_069394164.1 or WP_069394434.1 or WP_069394835.1 or WP_069395512.1 or WP_069396025.1 or WP_069397721.1 or WP_069397902.1 or WP_069398060.1 or WP_084226500.1

83. Fatty-acid-CoA thioesterase (octanoate)
   H2O + Octanoyl-CoA (n-C8:0CoA) → CoA + H+ + Octanoate (n-C8:0)  (cytosol)
   Genes: WP_069394217.1

84. Glucosamine-1-phosphate N-acetyltransferase, EC 2.3.1.157
   Acetyl-CoA + D-Glucosamine 1-phosphate → N-Acetyl-D-glucosamine 1-phosphate + CoA + H+  (cytosol)
   Genes: WP_069396110.1

85. UDP-N-acetylglucosamine diphosphorylase, EC 2.7.7.23
   N-Acetyl-D-glucosamine 1-phosphate + H+ + UTP → Diphosphate + UDP-N-acetyl-D-glucosamine  (cytosol)
   Genes: WP_069396110.1

86. UDP-N-acetylglucosamine 1-carboxyvinyltransferase, EC 2.5.1.7
   Phosphoenolpyruvate + UDP-N-acetyl-D-glucosamine → Phosphate + UDP-N-acetyl-3-O-(1-carboxyvinyl)-D-glucosamine  (cytosol)
   Genes: WP_069395570.1

87. UDP-N-acetylenolpyruvoylglucosamine reductase, EC 1.3.1.98
   H+ + NADPH + UDP-N-acetyl-3-O-(1-carboxyvinyl)-D-glucosamine → NADP+ + UDP-N-acetylmuramate  (cytosol)
   Genes: WP_069397557.1

88. UDP-N-acetylmuramoyl-L-alanine synthetase, EC 6.3.2.8
   L-Alanine + ATP + UDP-N-acetylmuramate → ADP + H+ + Phosphate + UDP-N-acetylmuramoyl-L-alanine  (cytosol)
   Genes: WP_069397881.1

89. UDP-N-acetylmuramoyl-L-alanyl-D-glutamate synthetase, EC 6.3.2.9
   ATP + D-Glutamate + UDP-N-acetylmuramoyl-L-alanine → ADP + H+ + Phosphate + UDP-N-acetylmuramoyl-L-alanyl-D-glutamate  (cytosol)
   Genes: WP_069397906.1

90. UDP-N-acetylmuramoyl-L-alanyl-D-glutamyl-meso-2,6-diaminopimelate synthetase, EC 6.3.2.13
   Meso-2,6-Diaminoheptanedioate + ATP + UDP-N-acetylmuramoyl-L-alanyl-D-glutamate → ADP + H+ + Phosphate + UDP-N-acetylmuramoyl-L-alanyl-D-gamma-glutamyl-meso-2,6-diaminopimelate  (cytosol)
   Genes: WP_069397203.1 or WP_069397907.1

91. Alpha-D-glucose cytidylyltransferase, EC 2.7.7.33
   CTP + D-Glucose 1-phosphate + H+ ⇌ Diphosphate + CDP-glucose  (cytosol)

92. CDP glucose 4 6 dehydratase, EC 4.2.1.45
   CDP-glucose → H2O + CDP-4-dehydro-6-deoxy-D-glucose  (cytosol)

93. CDP 4 dehydro 6 deoxyglucose reductase
   H+ + NADH + CDP-4-dehydro-6-deoxy-D-glucose → H2O + NAD+ + CDP-4-dehydro-3-6-dideoxy-D-glucose  (cytosol)

94. CDP abequose synthase
   H+ + NADH + CDP-4-dehydro-3-6-dideoxy-D-glucose → NAD+ + CDP-abequose  (cytosol)

95. Glucose-1-phosphate thymidylyltransferase, EC 2.7.7.24
   DTTP + D-Glucose 1-phosphate + H+ → DTDPglucose + Diphosphate  (cytosol)
   Genes: WP_069396058.1

96. DTDPglucose 4,6-dehydratase, EC 4.2.1.46
   DTDPglucose → DTDP-4-dehydro-6-deoxy-D-glucose + H2O  (cytosol)
   Genes: WP_069395607.1 or WP_069396957.1 or WP_069397321.1 or WP_069397759.1

97. DTDP-4-dehydrorhamnose 3,5-epimerase, EC 5.1.3.13
   DTDP-4-dehydro-6-deoxy-D-glucose → DTDP-4-dehydro-6-deoxy-L-mannose  (cytosol)
   Genes: WP_069395608.1

98. DTDP-4-dehydrorhamnose reductase, EC 1.1.1.133
   DTDP-4-dehydro-6-deoxy-L-mannose + H+ + NADPH → DTDP-L-rhamnose + NADP+  (cytosol)

99. UTP-glucose-1-phosphate uridylyltransferase (irreversible), EC 2.7.7.9
   D-Glucose 1-phosphate + H+ + UTP → Diphosphate + UDPglucose  (cytosol)
   Genes: WP_069396140.1

100. Glutamine-fructose-6-phosphate transaminase, EC 2.6.1.16
   D-Fructose 6-phosphate + L-Glutamine → D-Glucosamine 6-phosphate + L-Glutamate  (cytosol)
   Genes: WP_069395371.1

101. Phosphoglucosamine mutase, EC 5.4.2.10
   D-Glucosamine 1-phosphate ⇌ D-Glucosamine 6-phosphate  (cytosol)

102. Glutamate racemase, EC 5.1.1.3
   D-Glutamate ⇌ L-Glutamate  (cytosol)
   Genes: WP_069394364.1

103. Myo-inositol 1-phosphatase, EC 3.1.3.25
   H2O + 1D-myo-Inositol 1-phosphate → Myo-Inositol + Phosphate  (cytosol)
   Genes: WP_069396607.1 or WP_069396803.1

104. O-antigen Acetyl-Transferase
   Acetyl-CoA + Undecaprenyl diphosphate galactose-rhamnose-mannose-abequose → CoA + Undecaprenyl diphosphate galactose-rhamnose-mannose-abequose-acetyl  (cytosol)

105. Undecaprenyl-diphosphatase
   H2O + Undecaprenyl diphosphate → H+ + Phosphate + Undecaprenyl phosphate  (cytosol)
   Genes: WP_069398124.1

106. GDP-mannose phyrophosphatase, EC 3.6.1.21
   GDP-D-mannose + H2O → GMP + 2 H+ + D-Mannose 1-phosphate  (cytosol)

107. Mannose-1-phosphate guanylyltransferase (GDP), EC 2.7.7.22
   GDP + H+ + D-Mannose 1-phosphate → GDP-D-mannose + Phosphate  (cytosol)
   Genes: WP_069395214.1

Subsystem: Cell Envelope Biosynthesis